EMBL GEMs Curvibacter delicatus NBRC 14919: Amino acids and related molecules
Organism: Curvibacter delicatus NBRC 14919
6 reactions and 2 genes.
The model file names no subsystems; reactions are grouped by the subsystem or pathway that their identifiers have in BiGG, VMH, KEGG or MetaCyc, so a group may be only a fragment of its pathway.

- L-Arginine + H2O => Urea + L Ornithine in the cytosol. Arginase (EC 3.5.3.1), encoded by WP_084382886.1.
- N2-Acetyl-L-ornithine + L-Glutamate <=> N-Acetyl-L-glutamate + L Ornithine in the cytosol. Ornithine transacetylase (EC 2.3.1.35), no gene assigned.
- (R)-2,3-Dihydroxy-3-methylpentanoate => H2O + R 2 Oxo 3 methylpentanoate in the cytosol. Dihydroxy acid dehydratase  2 3 dihydroxy 3 methylpentanoate, encoded by WP_084382912.1.
- H2O + L-Isoleucine + Nicotinamide adenine dinucleotide <=> H+ + Nicotinamide adenine dinucleotide - reduced + Ammonium + R 2 Oxo 3 methylpentanoate in the cytosol. Isoleucine dehydrogenase (EC 1.4.1.20, 1.4.1.9), no gene assigned.
- Coenzyme A + Nicotinamide adenine dinucleotide + S Methylmalonate semialdehyde => CO2 + Nicotinamide adenine dinucleotide - reduced + Propanoyl-CoA in the cytosol. Methylmalonate semialdehyde dehydrogenase  acylating, no gene assigned.
- H2O + S-Ribosyl-L-homocysteine => L-Homocysteine + D-Ribose in the cytosol. 5 deoxyribos 5 ylhomocysteinase (EC 4.4.1.21), no gene assigned.